Streptomycin biosynthesis - Candidatus Pelagibacter giovannonii
KEGG pathway peg00521
Organism: Candidatus Pelagibacter giovannonii (Prokaryotes > Bacteria > Alphaproteobacteria > Pelagibacter)
Genes are placed on KEGG's reference pathway by orthology. The organism may not use every step.
Class: Metabolism > Biosynthesis of other secondary metabolites

Streptomycin is an aminocyclitol-aminoglycoside antibiotic produced by Streptomyces griseus. Streptomycin consists of aminocyclitol (streptidine), 6-deoxyhexose (streptose), and N-methyl-L-glucosamine moieties, which are formed by independent biosynthetic pathways. All of the moieties are derived from D-glucose. The streptidine moiety is synthesized via myo-inositol, which is then oxidized at C-1 and transaminated to give scyllo-inosamine. After phosphorylation, the compound is transamidinated by arginine. The same procedure is repeated at the C-3 position. The streptose moiety is made from D-glucose via a dTDP-glucose pathway. The exact biosynthetic route for the N-methyl-L-glucosamine moiety is unknown, though the biosynthetic gene cluster have been proposed.

Reactions
- D-Glucose 1-phosphate <=> D-Glucose 6-phosphate (R08639, EC 5.4.2.2). Catalysed by phosphomannomutase / phosphoglucomutase: E5R92_00210.
- 1D-myo-Inositol 3-phosphate => myo-Inositol. 1D-myo-Inositol 3-phosphate + H2O <=> myo-Inositol + Orthophosphate (R01187, EC 3.1.3.25). Catalysed by myo-inositol-1(or 4)-monophosphatase: E5R92_03155.
